Organism: Legionella quinlivanii. Proteins placed by automatic annotation (unreviewed entries).

Member: cytochrome-c oxidase (EC 7.1.1.9). Genes: coxA (Lqui_0887, A0A0W0Y4Y2)
  4 Fe(II)-[cytochrome c] + O2 + 8 H(+)(in) = 4 Fe(III)-[cytochrome c] + 2 H2O + 4 H(+)(out) [RHEA:11436]

Pathway: oxidative phosphorylation (energy metabolism) in Legionella quinlivanii.
